MapMan bin: Vesicle trafficking > post-Golgi trafficking > clathrin coated vesicle (CCV) machinery > AP-5 cargo adaptor complex > large subunit zeta (AP5Z)
Species: Trifolium pratense
Database: MapMan bin assignment (PLAZA 5.0)
Identifier: 22.3.1.6.1
Parent bin: Vesicle trafficking > post-Golgi trafficking > clathrin coated vesicle (CCV) machinery > AP-5 cargo adaptor complex

Genes assigned to this bin (1):
- TPR.G25875
